Thiamine diphosphate biosynthesis in Xylaria hypoxylon

Class: Cofactor biosynthesis. Proteins placed by automatic annotation (unreviewed entries).

Sub-pathway: thiamine diphosphate from thiamine
Step 1 of 1: thiamine diphosphokinase (EC 2.7.6.2). Genes: E0Z10_g10948 (A0A4Z0XWW4)
  thiamine + ATP = thiamine diphosphate + AMP + H(+) [RHEA:11576]

Sub-pathway: thiamine phosphate from 4-amino-2-methyl-5-diphosphomethylpyrimidine and 4-methyl-5-(2-phosphoethyl)-thiazole
Step 1 of 1: thiamine phosphate synthase (EC 2.5.1.3); hydroxyethylthiazole kinase (EC 2.7.1.50). Genes: E0Z10_g6461 (A0A4Z0YT46)
  2-[(2R,5Z)-2-carboxy-4-methylthiazol-5(2H)-ylidene]ethyl phosphate + 4-amino-2-methyl-5-(diphosphooxymethyl)pyrimidine + 2 H(+) = thiamine phosphate + CO2 + diphosphate [RHEA:47844]
  4-methyl-5-(2-phosphooxyethyl)-thiazole + 4-amino-2-methyl-5-(diphosphooxymethyl)pyrimidine + H(+) = thiamine phosphate + diphosphate [RHEA:22328]
  2-(2-carboxy-4-methylthiazol-5-yl)ethyl phosphate + 4-amino-2-methyl-5-(diphosphooxymethyl)pyrimidine + 2 H(+) = thiamine phosphate + CO2 + diphosphate [RHEA:47848]
  5-(2-hydroxyethyl)-4-methylthiazole + ATP = 4-methyl-5-(2-phosphooxyethyl)-thiazole + ADP + H(+) [RHEA:24212]

Not placed at a step:
Member. Genes: E0Z10_g10620 (A0A4Z0YGU3)
  N(6)-(pyridoxal phosphate)-L-lysyl-[4-amino-5-hydroxymethyl-2-methylpyrimidine phosphate synthase] + L-histidyl-[4-amino-5-hydroxymethyl-2-methylpyrimidine phosphate synthase] + 2 Fe(3+) + 4 H2O = L-lysyl-[4-amino-5-hydroxymethyl-2-methylpyrimidine phosphate synthase] + (2S)-2-amino-5-hydroxy-4-oxopentanoyl-[4-amino-5-hydroxymethyl-2-methylpyrimidine phosphate synthase] + 4-amino-2-methyl-5-(phosphooxymethyl)pyrimidine + 3-oxopropanoate + 2 Fe(2+) + 2 H(+) [RHEA:65756]
